5-phospho-alpha-D-ribose 1-diphosphate biosynthesis in Syntrophus aciditrophicus SB

Class: Metabolic intermediate biosynthesis. Proteins placed by automatic annotation (unreviewed entries).

Sub-pathway: 5-phospho-alpha-D-ribose 1-diphosphate from D-ribose 5-phosphate (route I)
Step 1 of 1: ribose-phosphate diphosphokinase (EC 2.7.6.1). Genes: prs (SYN_02767, Q2LUK7)
  D-ribose 5-phosphate + ATP = 5-phospho-alpha-D-ribose 1-diphosphate + AMP + H(+) [RHEA:15609]
